Organism: Aureobasidium pullulans EXF-150. Proteins placed by automatic annotation (unreviewed entries).

Member: lycopene beta-cyclase (EC 5.5.1.19); 15-cis-phytoene synthase (EC 2.5.1.32). Genes: M438DRAFT_262622 (A0A074XV03)
  all-trans-lycopene = gamma-carotene [RHEA:32219]
  gamma-carotene = all-trans-beta-carotene [RHEA:32239]
  2 (2E,6E,10E)-geranylgeranyl diphosphate = 15-cis-phytoene + 2 diphosphate [RHEA:34475]

Pathway: beta-carotene biosynthesis (carotenoid biosynthesis) in Aureobasidium pullulans EXF-150.
